A KEGG organism pathway
Organism: Paenibacillus yonginensis (Prokaryotes > Bacteria > Bacilli > Paenibacillus)
Projected from a reference pathway through KEGG orthologs, so not all of it need apply to this organism.

Genes
AWM70_10695: helicase [K10843; EC 5.6.2.4]
AWM70_03015: ATP-dependent helicase [K10844; EC 5.6.2.3]

Name of this pathway: Basal transcription factors - Paenibacillus yonginensis
KEGG pathway pyg03022
Class: Genetic Information Processing > Transcription
